One subsystem of EMBL GEMs Staphylococcus massiliensis CCUG 55927, a genome-scale metabolic model of Staphylococcus massiliensis CCUG 55927: 3 reactions and 1 gene.
The model file names no subsystems; reactions are grouped by the subsystem or pathway that their identifiers have in BiGG, VMH, KEGG or MetaCyc, so a group may be only a fragment of its pathway.

1. 5 carboxymethyl 2 hydroxymuconate delta isomerase, EC 5.3.3.10
   5-Carboxymethyl-2-hydroxymuconate -> 5-Carboxy-2-oxohept-3-enedioate  (cytosol)

2. 2-hydroxyhepta-2,4-diene-1,7-dioate isomerase
   2-Hydroxyhepta-2-4-dienedioate <-> 2-Oxohept-3-ene-1,7-dioate  (cytosol)
   Genes: WP_009383492.1

3. 2-oxo-hept-3-ene-1,7-dioate hydratase, EC 4.2.1.-
   H2O + 2-Oxohept-3-ene-1,7-dioate -> 2,4-Dihydroxyhept-2-enedioate  (cytosol)

Subsystem: Tyrosine metabolism